Lipoprotein biosynthesis (N-acyl transfer) in Sphingobium algorifonticola

Class: Protein modification. Proteins placed by automatic annotation (unreviewed entries).

Member: apolipoprotein N-acyltransferase (EC 2.3.1.269). Genes: lnt (ENE74_02105, A0A437JCG5)
  N-terminal S-1,2-diacyl-sn-glyceryl-L-cysteinyl-[lipoprotein] + a glycerophospholipid = N-acyl-S-1,2-diacyl-sn-glyceryl-L-cysteinyl-[lipoprotein] + a 2-acyl-sn-glycero-3-phospholipid + H(+) [RHEA:48228]
